One subsystem of EMBL GEMs Hymenobacter sedentarius DG5B, a genome-scale metabolic model of Hymenobacter sedentarius DG5B: 80 reactions and 4 genes.
The model file names no subsystems; reactions are grouped by the subsystem or pathway that their identifiers have in BiGG, VMH, KEGG or MetaCyc, so a group may be only a fragment of its pathway.

1. 3 hydroxyphenylacetic acid transport via diffusion extracellular to periplasm
   3 Hydroxyphenylacetic acid [extracellular space] <-> 3 Hydroxyphenylacetic acid [periplasm]
   Genes: WP_068189098.1

2. LalaDgluMdap (tripeptide) transport via diffusion (extracellular to periplasm)
   L-alanine-D-glutamate-meso-2,6-diaminoheptanedioate [extracellular space] <-> L-alanine-D-glutamate-meso-2,6-diaminoheptanedioate [periplasm]

3. 4-hydroxy-benzyl alcohol transport via diffusion (extracellular to periplasm)
   4-Hydroxy-benzyl alcohol [extracellular space] <-> 4-Hydroxy-benzyl alcohol [periplasm]
   Genes: WP_082685078.1

4. Acetate transport via diffusion (extracellular to periplasm)
   Acetate [extracellular space] <-> Acetate [periplasm]
   Genes: WP_082685078.1

5. Alpha-ketoglutarate transport via diffusion (extracellular to periplasm)
   2-Oxoglutarate [extracellular space] <-> 2-Oxoglutarate [periplasm]

6. D-alanyl-D-alanine (DalaDala) transport via diffusion (extracellular to periplasm)
   D-Alanyl-D-alanine [extracellular space] <-> D-Alanyl-D-alanine [periplasm]

7. GlcNAc-anhMurNAc transport via diffusion (extracellular to periplasm)
   N-Acetyl-D-glucosamine(anhydrous)N-Acetylmuramic acid [extracellular space] <-> N-Acetyl-D-glucosamine(anhydrous)N-Acetylmuramic acid [periplasm]

8. L-asparagine transport via diffusion (extracellular to periplasm)
   L-Asparagine [extracellular space] <-> L-Asparagine [periplasm]

9. Arsenite transport via diffusion (extracellular to periplasm)
   Arsenite [extracellular space] <-> Arsenite [periplasm]

10. Butanesulfonate transport via diffusion (extracellular to periplasm)
   Butanesulfonate [extracellular space] <-> Butanesulfonate [periplasm]
   Genes: WP_082685078.1

11. Butyrate transport via diffusion (extracellular to periplasm)
   Butyrate (n-C4:0) [extracellular space] <-> Butyrate (n-C4:0) [periplasm]
   Genes: WP_082685078.1

12. Calcium (Ca+2) transport via diffusion (extracellular to periplasm), EC 3.6.3.8
   Calcium [extracellular space] <-> Calcium [periplasm]
   Genes: WP_082685078.1

13. Cadmium (Cd+2) transport via diffusion (extracellular to periplasm)
   Cadmium [extracellular space] <-> Cadmium [periplasm]
   Genes: WP_082685078.1

14. Cellobiose transport transport via diffusion extracellular to periplasm
   Cellobiose [extracellular space] <-> Cellobiose [periplasm]
   Genes: WP_068189098.1

15. Cellobiose transport via permease
   Cellobiose [periplasm] -> Cellobiose [cytosol]

16. Chloride (Cl-1) transport via diffusion (extracellular to periplasm)
   Chloride [extracellular space] <-> Chloride [periplasm]
   Genes: WP_082685078.1

17. CO2 transport via diffusion (extracellular to periplasm)
   CO2 [extracellular space] <-> CO2 [periplasm]
   Genes: WP_082685078.1

18. Cobalt (Co+2) transport via diffusion (extracellular to periplasm)
   Co2+ [extracellular space] <-> Co2+ [periplasm]
   Genes: WP_082685078.1

19. Copper (Cu+2) transport via diffusion (extracellular to periplasm)
   Cu2+ [extracellular space] <-> Cu2+ [periplasm]
   Genes: WP_082685078.1

20. Copper (Cu+1) transport via diffusion (extracellular to periplasm)
   Cu+ [extracellular space] <-> Cu+ [periplasm]
   Genes: WP_082685078.1

21. L-cysteine transport via diffusion (extracellular to periplasm)
   L-Cysteine [extracellular space] <-> L-Cysteine [periplasm]

22. D-Alanine transport via diffusion (extracellular to periplasm)
   D-Alanine [extracellular space] <-> D-Alanine [periplasm]

23. D-arabinose transport via diffusion (extracellular to periplasm)
   D Arabinose [extracellular space] <-> D Arabinose [periplasm]
   Genes: WP_068189098.1

24. Decanoate transport via diffusion (extracellular to periplasm)
   Decanoate (n-C10:0) [extracellular space] <-> Decanoate (n-C10:0) [periplasm]

25. Deoxyguanosine transport via diffusion (extracellular to periplasm)
   Deoxyguanosine [extracellular space] <-> Deoxyguanosine [periplasm]

26. Deoxyinosine transport via diffusion (extracellular to periplasm)
   Deoxyinosine [extracellular space] <-> Deoxyinosine [periplasm]

27. Ethanesulfonate transport via diffusion (extracellular to periplasm)
   Ethanesulfonate [extracellular space] <-> Ethanesulfonate [periplasm]
   Genes: WP_082685078.1

28. Ethanol transport via diffusion (extracellular to periplasm)
   Ethanol [extracellular space] <-> Ethanol [periplasm]
   Genes: WP_082685078.1

29. Iron (II) transport via diffusion (extracellular to periplasm)
   Fe2+ [extracellular space] <-> Fe2+ [periplasm]
   Genes: WP_082685078.1

30. Iron (III) transport via diffusion (extracellular to periplasm)
   Fe3+ [extracellular space] <-> Fe3+ [periplasm]
   Genes: WP_082685078.1

31. Formate transport via diffusion (extracellular to periplasm)
   Formate [extracellular space] <-> Formate [periplasm]
   Genes: WP_082685078.1

32. D-galactose transport via diffusion (extracellular to periplasm)
   D-Galactose [extracellular space] <-> D-Galactose [periplasm]

33. D-galacturonate transport via diffusion (extracellular to periplasm)
   D-Galacturonate [extracellular space] <-> D-Galacturonate [periplasm]
   Genes: WP_082685078.1

34. D-gluconate transport via diffusion (extracellular to periplasm)
   D-Gluconate [extracellular space] <-> D-Gluconate [periplasm]

35. D-glucuronat transport via diffusion (extracellular to periplasm)
   D-Glucuronate [extracellular space] <-> D-Glucuronate [periplasm]
   Genes: WP_082685078.1

36. L-glutamine transport via diffusion (extracellular to periplasm)
   L-Glutamine [extracellular space] <-> L-Glutamine [periplasm]

37. Glycerol transport via diffusion (extracellular to periplasm)
   Glycerol [extracellular space] <-> Glycerol [periplasm]
   Genes: WP_082685078.1

38. Guanosine transport via diffusion (extracellular to periplasm)
   Guanosine [extracellular space] <-> Guanosine [periplasm]

39. Glutathione transport via diffusion (extracellular to periplasm)
   Reduced glutathione [extracellular space] <-> Reduced glutathione [periplasm]

40. H2O transport via diffusion (extracellular to periplasm)
   H2O [extracellular space] <-> H2O [periplasm]
   Genes: WP_068190226.1 or WP_068194756.1 or WP_082685078.1 (can also be spontaneous)

41. H2s transport via diffusion (extracellular to periplasm)
   Hydrogen sulfide [extracellular space] <-> Hydrogen sulfide [periplasm]

42. Hydrogen transport via diffusion (extracellular to periplasm)
   H2 [extracellular space] <-> H2 [periplasm]
   Genes: WP_082685078.1

43. Proton transport via diffusion (extracellular to periplasm)
   H+ [extracellular space] <-> H+ [periplasm]
   Genes: WP_082685078.1

44. Hypoxanthine transport via diffusion (extracellular to periplasm)
   Hypoxanthine [extracellular space] <-> Hypoxanthine [periplasm]
   Genes: WP_082685078.1

45. Citrate transport via diffusion extracellular to periplasm
   Isocitrate [extracellular space] <-> Isocitrate [periplasm]

46. L-isoleucine transport via diffusion (extracellular to periplasm)
   L-Isoleucine [extracellular space] <-> L-Isoleucine [periplasm]
   Genes: WP_082685078.1

47. Inositol transport via diffusion (extracellular to periplasm)
   Myo-Inositol [extracellular space] <-> Myo-Inositol [periplasm]

48. Isethionate transport via diffusion (extracellular to periplasm)
   Isethionic acid [extracellular space] <-> Isethionic acid [periplasm]
   Genes: WP_082685078.1

49. Potassium transport via diffusion (extracellular to periplasm)
   Potassium [extracellular space] <-> Potassium [periplasm]
   Genes: WP_082685078.1

50. Lactose transport via diffusion (extracellular to periplasm)
   Lactose [extracellular space] <-> Lactose [periplasm]

51. L-leucine transport via diffusion (extracellular to periplasm)
   L-Leucine [extracellular space] <-> L-Leucine [periplasm]
   Genes: WP_082685078.1

52. L-lysine transport via diffusion (extracellular to periplasm)
   L-Lysine [extracellular space] <-> L-Lysine [periplasm]
   Genes: WP_082685078.1

53. L-Lyxose transport via diffusion (extracellular to periplasm)
   L-Lyxose [extracellular space] <-> L-Lyxose [periplasm]

54. Methanol transport via diffusion (extracellular to periplasm)
   Methanol [extracellular space] <-> Methanol [periplasm]
   Genes: WP_082685078.1

55. Magnesium (Mg+2) transport via diffusion (extracellular to periplasm)
   Magnesium [extracellular space] <-> Magnesium [periplasm]
   Genes: WP_082685078.1

56. Manganese (Mn+2) transport via diffusion (extracellular to periplasm)
   Mn2+ [extracellular space] <-> Mn2+ [periplasm]
   Genes: WP_082685078.1

57. Molybdate transport via diffusion (extracellular to periplasm)
   Molybdate [extracellular space] <-> Molybdate [periplasm]
   Genes: WP_082685078.1

58. Methanesulfonate transport via diffusion (extracellular to periplasm)
   Methanesulfonate [extracellular space] <-> Methanesulfonate [periplasm]
   Genes: WP_082685078.1

59. Nicotinic acid transport via diffusion (extracellular to periplasm)
   Nicotinate [extracellular space] <-> Nicotinate [periplasm]

60. Sodium transport via diffusion (extracellular to periplasm)
   Sodium [extracellular space] <-> Sodium [periplasm]
   Genes: WP_082685078.1

61. Ammonia transport via diffusion (extracellular to periplasm)
   Ammonium [extracellular space] <-> Ammonium [periplasm]
   Genes: WP_082685078.1 (can also be spontaneous)

62. Nickel transport via diffusion (extracellular to periplasm)
   Nickel [extracellular space] <-> Nickel [periplasm]
   Genes: WP_082685078.1

63. Nitrite transport via diffusion (extracellular to periplasm)
   Nitrite [extracellular space] <-> Nitrite [periplasm]
   Genes: WP_082685078.1

64. Nitrate transport via diffusion (extracellular to periplasm)
   Nitrate [extracellular space] <-> Nitrate [periplasm]
   Genes: WP_082685078.1

65. Octanoate transport via diffusion (extracellular to periplasm)
   Octanoate (n-C8:0) [extracellular space] <-> Octanoate (n-C8:0) [periplasm]

66. Phosphate transport via diffusion (extracellular to periplasm)
   Phosphate [extracellular space] <-> Phosphate [periplasm]
   Genes: WP_082685078.1

67. Propionate transport via diffusion
   Propionate (n-C3:0) [extracellular space] <-> Propionate (n-C3:0) [periplasm]
   Genes: WP_082685078.1

68. Pyruvate transport via diffusion (extracellular to periplasm)
   Pyruvate [extracellular space] <-> Pyruvate [periplasm]
   Genes: WP_082685078.1

69. Raffinose transport transport via diffusion extracellular to periplasm
   Raffinose [extracellular space] <-> Raffinose [periplasm]
   Genes: WP_068189098.1

70. L-rhamnose transport via diffusion (extracellular to periplasm)
   L-Rhamnose [extracellular space] <-> L-Rhamnose [periplasm]

71. Shikimate transport via diffusion (extracellular to periplasm)
   Shikimate [extracellular space] <-> Shikimate [periplasm]

72. Sulfite transport via diffusion (extracellular to periplasm)
   Sulfite [extracellular space] <-> Sulfite [periplasm]
   Genes: WP_082685078.1

73. Sulfate transport via diffusion (extracellular to periplasm)
   Sulfate [extracellular space] <-> Sulfate [periplasm]
   Genes: WP_082685078.1

74. Sulfoaceate transport via diffusion (extracellular to periplasm)
   Sulfoacetate [extracellular space] <-> Sulfoacetate [periplasm]
   Genes: WP_082685078.1

75. Taurine transport via diffusion (extracellular to periplasm)
   Taurine [extracellular space] <-> Taurine [periplasm]
   Genes: WP_082685078.1

76. Trehalose transport via diffusion (extracellular to periplasm)
   Trehalose [extracellular space] <-> Trehalose [periplasm]

77. Thiosulfate transport via diffusion (extracellular to periplasm)
   Thiosulfate [extracellular space] <-> Thiosulfate [periplasm]
   Genes: WP_082685078.1

78. L-valine transport via diffusion (extracellular to periplasm)
   L-Valine [extracellular space] <-> L-Valine [periplasm]
   Genes: WP_082685078.1

79. D-xylose transport via diffusion (extracellular to periplasm)
   D-Xylose [extracellular space] <-> D-Xylose [periplasm]

80. Zinc (Zn+2) transport via diffusion (extracellular to periplasm)
   Zinc [extracellular space] <-> Zinc [periplasm]
   Genes: WP_082685078.1

Subsystem: Transport, Outer Membrane Porin